Lipoprotein biosynthesis (N-acyl transfer) in Erythrobacter neustonensis

Class: Protein modification. Proteins placed by automatic annotation (unreviewed entries).

Member: apolipoprotein N-acyltransferase (EC 2.3.1.269). Genes: lnt (A9D12_03965, A0A192D297)
  N-terminal S-1,2-diacyl-sn-glyceryl-L-cysteinyl-[lipoprotein] + a glycerophospholipid = N-acyl-S-1,2-diacyl-sn-glyceryl-L-cysteinyl-[lipoprotein] + a 2-acyl-sn-glycero-3-phospholipid + H(+) [RHEA:48228]
